Organism: Digitaria exilis
Source: MapMan bin assignment (PLAZA 5.0)

Transcription factor (4):
Dexi1A01G0008380, Dexi1B01G0008020, Dexi4A01G0016790, Dexi4B01G0016590

Regulatory protein (2):
Dexi1A01G0015200, Dexi1B01G0014250

MapMan bin: Cell wall organisation > cutin and suberin > biosynthesis regulation
Identifier: 21.9.3
Parent bin: Cell wall organisation > cutin and suberin
Child terms with annotated genes: Cell wall organisation > cutin and suberin > biosynthesis regulation > transcription factor (SHN) (4); Cell wall organisation > cutin and suberin > biosynthesis regulation > regulatory protein (CFL) (2)
